KEGG_POLYGALACTURONASE
Populus trichocarpa, PlantGSEA

polygalacturonase

Genes (11):
Potri.001G346800 Potri.006G052700 Potri.007G144100 Potri.010G248200 Potri.012G119700 Potri.017G004500 Potri.017G005300 Potri.017G005600 Potri.017G005800 Potri.017G006200 Potri.T075100
